Organism: Novosphingobium resinovorum SA1, genome GCF_001742225.1 (Alphaproteobacteria); 15 of 15 orthologous groups of one pathway present.

- NuoB, NADH:ubiquinone oxidoreductase 20 kD subunit (chain B) or related Fe-S oxidoreductase (COG0377; EC 7.1.1.2): BES08_RS03070 (WP_197524448.1, 175 aa)
  a ubiquinone + NADH + 5 H(+)(in) = a ubiquinol + NAD(+) + 4 H(+)(out)
- NuoD, NADH:ubiquinone oxidoreductase 49 kD subunit (chain D) (COG0649; EC 7.1.1.2): BES08_RS03080 (WP_036522905.1, 401 aa)
  a ubiquinone + NADH + 5 H(+)(in) = a ubiquinol + NAD(+) + 4 H(+)(out)
- NuoK, NADH:ubiquinone oxidoreductase subunit 11 or 4L (chain K) (COG0713; EC 7.1.1.2): BES08_RS03125 (WP_008833052.1, 101 aa)
  a ubiquinone + NADH + 5 H(+)(in) = a ubiquinol + NAD(+) + 4 H(+)(out)
- NuoA, NADH:ubiquinone oxidoreductase subunit 3 (chain A) (COG0838; EC 7.1.1.2): BES08_RS03065 (WP_036522900.1, 124 aa)
  a ubiquinone + NADH + 5 H(+)(in) = a ubiquinol + NAD(+) + 4 H(+)(out)
- NuoJ, NADH:ubiquinone oxidoreductase subunit 6 (chain J) (COG0839; EC 7.1.1.2): BES08_RS03120 (WP_008833053.1, 205 aa)
  a ubiquinone + NADH + 5 H(+)(in) = a ubiquinol + NAD(+) + 4 H(+)(out)
- NuoC, NADH:ubiquinone oxidoreductase 27 kD subunit (chain C) (COG0852; EC 7.1.1.2): BES08_RS03075 (WP_036522903.1, 269 aa)
  a ubiquinone + NADH + 5 H(+)(in) = a ubiquinol + NAD(+) + 4 H(+)(out)
- NuoH, NADH:ubiquinone oxidoreductase subunit 1 (chain H) (COG1005; EC 7.1.1.2): BES08_RS03110 (WP_008833055.1, 348 aa)
  a ubiquinone + NADH + 5 H(+)(in) = a ubiquinol + NAD(+) + 4 H(+)(out)
- NuoN, NADH:ubiquinone oxidoreductase subunit 2 (chain N) (COG1007; EC 7.1.1.2): BES08_RS03140 (WP_036522929.1, 487 aa)
  a ubiquinone + NADH + 5 H(+)(in) = a ubiquinol + NAD(+) + 4 H(+)(out)
- NuoM, NADH:ubiquinone oxidoreductase subunit 4 (chain M) (COG1008; EC 7.1.1.2): BES08_RS03135 (WP_036523402.1, 510 aa)
  a ubiquinone + NADH + 5 H(+)(in) = a ubiquinol + NAD(+) + 4 H(+)(out)
- NuoL, Membrane H+-translocase/NADH:ubiquinone oxidoreductase subunit 5 (chain L)/Multisubunit Na+/H+ antiporter, MnhA subunit (COG1009; EC 7.1.1.2): BES08_RS03130 (WP_069707691.1, 703 aa)
  a ubiquinone + NADH + 5 H(+)(in) = a ubiquinol + NAD(+) + 4 H(+)(out)
- NuoG, NADH dehydrogenase/NADH:ubiquinone oxidoreductase 75 kD subunit (chain G) (COG1034; EC 7.1.1.2): BES08_RS03105 (WP_069707690.1, 672 aa)
  a ubiquinone + NADH + 5 H(+)(in) = a ubiquinol + NAD(+) + 4 H(+)(out)
- NuoI, Formate hydrogenlyase subunit 6/NADH:ubiquinone oxidoreductase 23 kD subunit (chain I) (COG1143; EC 7.1.1.2): BES08_RS03115 (WP_008833054.1, 161 aa)
  a ubiquinone + NADH + 5 H(+)(in) = a ubiquinol + NAD(+) + 4 H(+)(out)
- NuoF, NADH:ubiquinone oxidoreductase, NADH-binding 51 kD subunit (chain F) (COG1894; EC 7.1.1.2): BES08_RS03100 (WP_036522913.1, 436 aa)
  a ubiquinone + NADH + 5 H(+)(in) = a ubiquinol + NAD(+) + 4 H(+)(out)
- NuoE, NADH:ubiquinone oxidoreductase 24 kD subunit (chain E) (COG1905; EC 7.1.1.2): BES08_RS03095 (WP_036522910.1, 222 aa)
  a ubiquinone + NADH + 5 H(+)(in) = a ubiquinol + NAD(+) + 4 H(+)(out)
- NDUFA12, NADH:ubiquinone oxidoreductase NDUFA12 subunit (Leigh syndrome) (COG3761): BES08_RS08765 (WP_008830824.1, 135 aa)

Pathway or system: NADH dehydrogenase.
